Steroid biosynthesis - Myxococcus fulvus
KEGG pathway mfb00100
Organism: Myxococcus fulvus (Prokaryotes > Bacteria > Myxococcota > Myxococcus)
Genes are placed on KEGG's reference pathway by orthology. The organism may not use every step.
Class: Metabolism > Lipid metabolism

## Reactions
Squalene => (S)-2,3-Epoxysqualene. Squalene + Oxygen + [Reduced NADPH---hemoprotein reductase] <=> (S)-2,3-Epoxysqualene + [Oxidized NADPH---hemoprotein reductase] + H2O (R02874, EC 1.14.14.17). Catalysed by squalene monooxygenase: MFUL124B02_14120.
(S)-2,3-Epoxysqualene <=> Lanosterol (R03199, EC 5.4.99.7). Catalysed by lanosterol synthase: MFUL124B02_14110.
